A KEGG organism pathway
Organism: Myotis yumanensis (Yuma myotis) (Eukaryotes > Animals > Mammals > Chiroptera)
Projected from a reference pathway through KEGG orthologs, so not all of it need apply to this organism.

## Interactions and regulation (reference wiring, genes placed by orthology)
- Key: -> activation, -| inhibition, => induced expression, =| repressed expression, --- binding, -+- dissociation, ..> indirect effect, -/- lost interaction, ... state change.
- SEC13/SEC31A/SEC31B --- SEC23B group (SEC23B, SEC23A, SEC24A, SEC24D, SEC24C, SEC24B); SAR1B/SAR1A
- PREB -> SAR1B/SAR1A
- ERO1A/ERO1B -> P4HB group (P4HB, PDIA4, PDIA6, ERP29, TXNDC5)
- SVIP -| UBXN4 group (UBXN4, UBXN1, UBXN2A, UBXN6, UBXN8, NSFL1C); NPLOC4
- SVIP --- VCP
- UBXN4 group --- VCP
- NPLOC4 --- VCP; UFD1
- EIF2AK3 phosphorylates EIF2S1
- EIF2AK3 -> NFE2L2
- EIF2S1 -> ATF4
- ATF4 -> DDIT3; PPP1R15A
- PPP1R15A -| EIF2S1 (dephosphorylation)
- DDIT3 -| BCL2
- NFE2L2 -> DDIT3
- WFS1 -| ATF6/ATF6B
- ATF6/ATF6B -> DDIT3
- ERN1 -> TRAF2; XBP1
- TRAF2 -> MAP3K5
- MAP3K5 -> MAP2K7
- MAP2K7 -> MAPK10/MAPK9/MAPK8
- XBP1 -> DDIT3
- BCL2 -| BAX/BAK1
- BAX/BAK1 -> CAPN1/CAPN2
- CAPN1/CAPN2 -> 139017504 [CASP12]

## Genes
- MOGS (139020021): mannosyl-oligosaccharide glucosidase [K01228; EC 3.2.1.106]
- MAN1A2 (138996193): (RefSeq) mannosyl-oligosaccharide 1,2-alpha-mannosidase IB isoform X1 [K01230; EC 3.2.1.113]
- MAN1C1 (139003017): (RefSeq) mannosyl-oligosaccharide 1,2-alpha-mannosidase IC [K01230; EC 3.2.1.113]
- MAN1A1 (139012131): (RefSeq) mannosyl-oligosaccharide 1,2-alpha-mannosidase IA [K01230; EC 3.2.1.113]
- CAPN1 (139018738): calpain-1 [K01367; EC 3.4.22.52]
- BAX (138999802): apoptosis regulator BAX [K02159]
- BCL2 (139013922): apoptosis regulator Bcl-2 [K02161]
- SKP1 (139010488): (RefSeq) S-phase kinase-associated protein 1 [K03094]
- TRAF2 (139020579): TNF receptor-associated factor 2 [K03173; EC 2.3.2.27]
- EIF2S1 (139012308): (RefSeq) eukaryotic translation initiation factor 2 subunit 1 [K03237]
- HSPA8 (138998029): (RefSeq) heat shock cognate 71 kDa protein [K03283]
- HSPA1B (139012690): (RefSeq) heat shock 70 kDa protein 1B [K03283]
- 139012691: heat shock 70 kDa protein 1 [K03283]
- 139012692: heat shock 70 kDa protein 1-like [K03283]
- CUL1 (139016291): cullin 1 [K03347]
- CAPN2 (138999149): calpain-2 [K03853; EC 3.4.22.53]
- RBX1 (139007594): E3 ubiquitin-protein ligase RBX1 [K03868; EC 2.3.2.32]
- 139022428: E3 ubiquitin-protein ligase RBX1 [K03868; EC 2.3.2.32]
- 139009179: heat shock protein HSP 90-alpha [K04079]
- 139010135: heat shock protein HSP 90-alpha [K04079]
- HSP90AB1 (139012474): (RefSeq) heat shock protein HSP 90-beta [K04079]
- ATF4 (139007581): cyclic AMP-dependent transcription factor ATF-4 [K04374]
- MAP3K5 (139012195): mitogen-activated protein kinase kinase kinase 5 [K04426; EC 2.7.11.25]
- MAP2K7 (139011252): mitogen-activated protein kinase kinase 7 [K04431; EC 2.7.12.2]
- MAPK10 (138993863): mitogen-activated protein kinase 8/9/10 (c-Jun N-terminal kinase) [K04440; EC 2.7.11.24]
- MAPK9 (139011301): mitogen-activated protein kinase 8/9/10 (c-Jun N-terminal kinase) [K04440; EC 2.7.11.24]
- MAPK8 (139022111): mitogen-activated protein kinase 8/9/10 (c-Jun N-terminal kinase) [K04440; EC 2.7.11.24]
- DDIT3 (139006990): DNA damage-inducible transcript 3 [K04452]
- UBQLN4 (138995369): (RefSeq) ubiquilin-4 [K04523]
- UBQLN3 (139018102): (RefSeq) ubiquilin-3 [K04523]
- UBQLN1 (139021158): (RefSeq) ubiquilin-1 isoform X1 [K04523]
- UBE2J2 (139002750): ubiquitin-conjugating enzyme E2 J2 [K04554; EC 2.3.2.23]
- UBE2G2 (139004217): ubiquitin-conjugating enzyme E2 G2 [K04555; EC 2.3.2.23]
- PRKN (139012043): (RefSeq) E3 ubiquitin-protein ligase parkin isoform X1 [K04556; EC 2.3.2.31]
- 139017504: caspase 12 [K04741; EC 3.4.22.-]
- GANAB (139018647): mannosyl-oligosaccharide alpha-1,3-glucosidase [K05546; EC 3.2.1.207]
- NFE2L2 (139015206): nuclear factor erythroid 2-related factor 2 [K05638]
- UBE2D3 (138992930): ubiquitin-conjugating enzyme E2 D [K06689; EC 2.3.2.23]
- UBE2D2 (139010427): ubiquitin-conjugating enzyme E2 D [K06689; EC 2.3.2.23]
- 139013702: ubiquitin-conjugating enzyme E2 D [K06689; EC 2.3.2.23]
- UBE2D4 (139016618): ubiquitin-conjugating enzyme E2 D [K06689; EC 2.3.2.23]
- UBE2D1 (139021930): ubiquitin-conjugating enzyme E2 D [K06689; EC 2.3.2.23]
- STT3B (138992796): dolichyl-diphosphooligosaccharide---protein glycosyltransferase [K07151; EC 2.4.99.18]
- STT3A (138998044): dolichyl-diphosphooligosaccharide---protein glycosyltransferase [K07151; EC 2.4.99.18]
- SEC61G (139016585): (RefSeq) protein transport protein Sec61 subunit gamma [K07342]
- SAR1B (139010479): (RefSeq) small COPII coat GTPase SAR1B [K07953; EC 3.6.5.-]
- SAR1A (139021986): (RefSeq) small COPII coat GTPase SAR1A [K07953; EC 3.6.5.-]
- CANX (139011293): (RefSeq) calnexin [K08054]
- PDIA3 (139016104): (RefSeq) protein disulfide-isomerase A3 [K08056; EC 5.3.4.1]
- CALR (139011040): calreticulin [K08057]
- MBTPS1 (138997158): membrane-bound transcription factor site-1 protease [K08653; EC 3.4.21.112]
- ERN1 (138993792): serine/threonine-protein kinase/endoribonuclease IRE1 [K08852; EC 2.7.11.1, 3.1.26.-]
- EIF2AK3 (139003691): eukaryotic translation initiation factor 2-alpha kinase 3 [K08860; EC 2.7.11.1]
- XBP1 (138997662): (RefSeq) LOW QUALITY PROTEIN: X-box-binding protein 1 [K09027]
- ATF6B (139012673): cyclic AMP-dependent transcription factor ATF-6 beta [K09049]
- ATF6 (138996206): cyclic AMP-dependent transcription factor ATF-6 alpha [K09054]
- SEC61B (139020971): (RefSeq) protein transport protein Sec61 subunit beta [K09481]
- HSPH1 (139006759): heat shock protein 110kDa [K09485]
- HSPA4L (139010564): heat shock protein 110kDa [K09485]
- HYOU1 (139017580): hypoxia up-regulated 1 [K09486]
- HSP90B1 (139007464): (RefSeq) endoplasmin [K09487]
- HSPA5 (139020776): (RefSeq) endoplasmic reticulum chaperone BiP [K09490; EC 5.6.1.10]
- 139020534: LOW QUALITY PROTEIN: dnaJ homolog subfamily A member 1-like [K09502]
- DNAJA1 (139021124): (RefSeq) dnaJ homolog subfamily A member 1 [K09502]
- DNAJA2 (138997218): DnaJ homolog subfamily A member 2 [K09503]
- DNAJB1 (139011008): DnaJ homolog subfamily B member 1 [K09507]
- DNAJB2 (139015037): DnaJ homolog subfamily B member 2 [K09508]
- DNAJB11 (139004019): DnaJ homolog subfamily B member 11 [K09517]
- 139019454: DnaJ homolog subfamily B member 12 [K09518]
- DNAJB12 (139022006): DnaJ homolog subfamily B member 12 [K09518]
- DNAJC1 (139021908): DnaJ homolog subfamily C member 1 [K09521]
- DNAJC3 (139006297): DnaJ homolog subfamily C member 3 [K09523]
- DNAJC5B (138993226): DnaJ homolog subfamily C member 5 [K09525]
- DNAJC5 (139013537): DnaJ homolog subfamily C member 5 [K09525]
- DNAJC5G (139019379): DnaJ homolog subfamily C member 5 [K09525]
- DNAJC10 (139015181): (RefSeq) dnaJ homolog subfamily C member 10 [K09530; EC 1.8.4.-]
- SEC63 (139012284): translocation protein SEC63 [K09540]
- CRYAA (139002330): crystallin, alpha A [K09541]
- CRYAB (139017524): crystallin, alpha B [K09542]
- BAG1 (139021115): (RefSeq) BAG family molecular chaperone regulator 1 [K09555]
- BAG2 (139012409): BCL2-associated athanogene 2 [K09556]
- STUB1 (139009225): (RefSeq) E3 ubiquitin-protein ligase CHIP [K09561; EC 2.3.2.27]
- HSPBP1 (138999737): hsp70-interacting protein [K09562]
- 139001350: hsp70-interacting protein [K09562]
- P4HB (138994884): (RefSeq) protein disulfide-isomerase [K09580; EC 5.3.4.1]
- PDIA4 (139016294): (RefSeq) protein disulfide-isomerase A4 [K09582; EC 5.3.4.1]
- PDIA6 (139019693): (RefSeq) protein disulfide-isomerase A6 [K09584; EC 5.3.4.1]
- ERP29 (138997980): (RefSeq) endoplasmic reticulum resident protein 29 [K09586]
- LMAN1 (139013912): (RefSeq) protein ERGIC-53 isoform X1 [K10080]
- LMAN1L (139012352): lectin, mannose-binding 1-like [K10081]
- LMAN2 (139010539): (RefSeq) vesicular integral-membrane protein VIP36 [K10082]
- EDEM1 (138992521): ER degradation enhancer, mannosidase alpha-like 1 [K10084]
- EDEM3 (138996447): ER degradation enhancer, mannosidase alpha-like 3 [K10086]
- OS9 (139006975): protein OS-9 [K10088]
- FBXO2 (139002868): F-box protein 2 [K10099]
- 139002872: F-box protein 6 [K10100]
- UBE2G1 (138994765): ubiquitin-conjugating enzyme E2 G1 [K10575; EC 2.3.2.23]
- UBE2J1 (139012332): ubiquitin-conjugating enzyme E2 J1 [K10578; EC 2.3.2.23]
- UBE4B (139002853): ubiquitin conjugation factor E4 B [K10597; EC 2.3.2.27]
- SYVN1 (139018735): E3 ubiquitin-protein ligase synoviolin [K10601; EC 2.3.2.27]
- AMFR (138997366): E3 ubiquitin-protein ligase AMFR [K10636; EC 2.3.2.36]
- MARCHF6 (139008548): E3 ubiquitin-protein ligase MARCH6 [K10661; EC 2.3.2.27]
- RNF185 (138997705): E3 ubiquitin-protein ligase RNF5/185 [K10666; EC 2.3.2.27]
- RNF5 (139013288): E3 ubiquitin-protein ligase RNF5/185 [K10666; EC 2.3.2.27]
- RAD23A (139011038): UV excision repair protein RAD23 [K10839]
- RAD23B (139020886): UV excision repair protein RAD23 [K10839]
- ERO1A (139013551): ERO1-like protein alpha [K10950; EC 1.8.4.-]
- SEC61A1 (139014059): (RefSeq) protein transport protein Sec61 subunit alpha [K10956]
- SEC61A2 (139019386): (RefSeq) protein transport protein Sec61 subunit alpha [K10956]
- ERO1B (138999287): ERO1-like protein beta [K10976; EC 1.8.4.-]
- DERL1 (138993538): Derlin-1 [K11519]
- UGGT2 (139006295): UDP-glucose:glycoprotein glucosyltransferase [K11718; EC 2.4.1.-]
- UGGT1 (139015398): UDP-glucose:glycoprotein glucosyltransferase [K11718; EC 2.4.1.-]
- SEC62 (139004116): (RefSeq) translocation protein SEC62 [K12275]
- RPN1 (139014062): dolichyl-diphosphooligosaccharide---protein glycosyltransferase subunit 1 (ribophorin I) [K12666]
- RPN2 (139013871): dolichyl-diphosphooligosaccharide---protein glycosyltransferase subunit 2 (ribophorin II) [K12667]
- DAD1 (139003950): dolichyl-diphosphooligosaccharide---protein glycosyltransferase subunit DAD1/OST2 [K12668]
- DDOST (139002953): dolichyl-diphosphooligosaccharide---protein glycosyltransferase subunit DDOST/WBP1 [K12670]
- SSR1 (139003650): (RefSeq) translocon-associated protein subunit alpha isoform X1 [K13249]
- SSR2 (138995680): (RefSeq) translocon-associated protein subunit beta [K13250]
- SSR3 (139004157): (RefSeq) translocon-associated protein subunit gamma [K13251]
- VCP (139021085): (RefSeq) transitional endoplasmic reticulum ATPase [K13525]
- YOD1 (138996289): ubiquitin thioesterase OTU1 [K13719; EC 3.1.2.-]
- TXNDC5 (139003642): (RefSeq) thioredoxin domain-containing protein 5 [K13984; EC 5.3.4.1]
- DERL2 (138994946): Derlin-2/3 [K13989]
- DERL3 (138997537): Derlin-2/3 [K13989]
- CKAP4 (139007482): cytoskeleton-associated protein 4 [K13999]
- RRBP1 (139013678): ribosome-binding protein 1 [K14000]
- SIL1 (139010438): nucleotide exchange factor SIL1 [K14001]
- PREB (139019760): (RefSeq) guanine nucleotide-exchange factor SEC12 [K14003]
- SEC13 (139022453): (RefSeq) protein SEC13 homolog isoform X1 [K14004]
- SEC31A (138994079): (RefSeq) protein transport protein Sec31A isoform X1 [K14005]
- SEC31B (139021811): (RefSeq) protein transport protein Sec31B [K14005]
- SEC23B (139013666): (RefSeq) protein transport protein Sec23B [K14006]
- SEC23A (139021459): (RefSeq) protein transport protein Sec23A isoform X1 [K14006]
- SEC24A (139010477): (RefSeq) protein transport protein Sec24A isoform X1 [K14007]
- SEC24D (139011321): (RefSeq) protein transport protein Sec24D isoform X1 [K14007]
- SEC24C (139022027): (RefSeq) protein transport protein Sec24C isoform X1 [K14007]
- SEC24B (139022430): (RefSeq) protein transport protein Sec24B isoform X1 [K14007]
- ERLEC1 (139019895): endoplasmic reticulum lectin 1 [K14008]
- TRAM1 (138993491): translocating chain-associated membrane protein 1 [K14010]
- UBXN6 (139010852): UBX domain-containing protein 6 [K14011]
- NSFL1C (139013770): (RefSeq) NSFL1 cofactor p47 [K14012]
- SVIP (139019012): small VCP/p97-interacting protein [K14014]
- NPLOC4 (138994776): nuclear protein localization protein 4 [K14015]
- UFD1 (138998196): ubiquitin fusion degradation protein 1 [K14016]
- PLAA (138998797): phospholipase A-2-activating protein [K14018]
- PPP1R15A (138999903): protein phosphatase 1 regulatory subunit 15A [K14019]
- WFS1 (138997766): wolfamin [K14020]
- BAK1 (139013263): Bcl-2 homologous antagonist/killer [K14021]
- SELENOS (138998355): selenoprotein S [K14025]
- SEL1L (139010708): SEL1 protein [K14026]
- SEL1L2 (139014477): SEL1 protein [K14026]
- HERPUD1 (138997458): homocysteine-responsive endoplasmic reticulum-resident ubiquitin-like domain member 1 protein [K14027]
- TUSC3 (139005948): dolichyl-diphosphooligosaccharide---protein glycosyltransferase subunit MAGT1/TUSC3 [K19478]
- MAN1B1 (139020593): (RefSeq) endoplasmic reticulum mannosyl-oligosaccharide 1,2-alpha-mannosidase isoform X1 [K23741; EC 3.2.1.209]
- UBXN4 (139015345): UBX domain-containing protein 1/4 [K24348]
- UBXN1 (139018649): UBX domain-containing protein 1/4 [K24348]
- UBXN2A (139019724): UBX domain-containing protein 2A [K24349]
- UBXN8 (139005970): UBX domain-containing protein 8 [K24351]
- OSTC (139006106): oligosaccharyltransferase complex subunit OSTC [K26501]
- TMEM258 (139017763): transmembrane protein 258 [K26502]
- KRTCAP2 (138995940): dolichyl-diphosphooligosaccharide--protein glycosyltransferase subunit KCP2 [K28202]

This pathway is Protein processing in endoplasmic reticulum - Myotis yumanensis (Yuma myotis).
KEGG pathway myum04141
Class: Genetic Information Processing > Folding, sorting and degradation
